# Glycerophospholipid metabolism - Leptospira cinconiae
KEGG pathway lcin00564
Organism: Leptospira cinconiae (Prokaryotes > Bacteria > Spirochaetota > Leptospira)
Derived from the reference map by orthology, which does not show that the pathway is active here.
Only part of this genome's gene assignments is listed here.
Class: Metabolism > Lipid metabolism

## Phosphatidylethanolamine (PE) biosynthesis, PA => PS => PE (module M00093, complete in this genome)
(1) Phosphatidate => CDP-diacylglycerol. Reaction R01799.
(2) CDP-diacylglycerol => Phosphatidylserine. CDP-diacylglycerol + L-Serine <=> CMP + Phosphatidylserine (R01800, EC 2.7.8.8). Catalysed by CDP-diacylglycerol---serine O-phosphatidyltransferase: pssA (AB3N61_04150).
(3) Phosphatidylserine => Phosphatidylethanolamine. Phosphatidylserine <=> Phosphatidylethanolamine + CO2 (R02055, EC 4.1.1.65). Catalysed by phosphatidylserine decarboxylase: asd (AB3N61_10455).

## Further reactions
- sn-Glycerol 3-phosphate => 1-Acyl-sn-glycerol 3-phosphate. Acyl phosphate + sn-Glycerol 3-phosphate <=> 1-Acyl-sn-glycerol 3-phosphate + Orthophosphate (R12241, EC 2.3.1.275). Catalysed by acyl phosphate:glycerol-3-phosphate acyltransferase: plsY (AB3N61_11080).
- Ethanolamine <=> Acetaldehyde. Ethanolamine <=> Acetaldehyde + Ammonia (R00749, EC 4.3.1.7). Catalysed by ethanolamine ammonia-lyase small subunit: eutC (AB3N61_02085).
- CDP-diacylglycerol => Phosphatidylglycerophosphate. CDP-diacylglycerol + sn-Glycerol 3-phosphate <=> CMP + Phosphatidylglycerophosphate (R01801, EC 2.7.8.5). Catalysed by CDP-diacylglycerol---glycerol-3-phosphate 3-phosphatidyltransferase: AB3N61_07710.
- CDP-diacylglycerol + Phosphatidylglycerol => Cardiolipin. Phosphatidylglycerol + CDP-diacylglycerol <=> Cardiolipin + CMP (R02030, EC 2.7.8.41). Catalysed by cardiolipin synthase (CMP-forming): pgsA (AB3N61_11155).

## Modules complete in this genome
- Phosphatidylethanolamine (PE) biosynthesis, PA => PS => PE (M00093)
